Aminoacyl-tRNA biosynthesis - Sphingomonas sanguinis
KEGG pathway ssag00970
Organism: Sphingomonas sanguinis (Prokaryotes > Bacteria > Alphaproteobacteria > Sphingomonas)
Derived from the reference map by orthology, which does not show that the pathway is active here.
Class: Genetic Information Processing > Translation

Reactions:
* L-Asparaginyl-tRNA(Asn) => L-Aspartyl-tRNA(Asn). L-Asparaginyl-tRNA(Asn) + L-Glutamate + Orthophosphate + ADP <=> L-Aspartyl-tRNA(Asn) + L-Glutamine + ATP + H2O (R04212, EC 6.3.5.6). Catalysed by aspartyl-tRNA(Asn)/glutamyl-tRNA(Gln) amidotransferase subunit A: gatA (KV697_05360); aspartyl-tRNA(Asn)/glutamyl-tRNA(Gln) amidotransferase subunit B: gatB (KV697_05350); aspartyl-tRNA(Asn)/glutamyl-tRNA(Gln) amidotransferase subunit C: gatC (KV697_05365).
* Glutaminyl-tRNA => L-Glutamyl-tRNA(Gln). Glutaminyl-tRNA + L-Glutamate + Orthophosphate + ADP <=> L-Glutamyl-tRNA(Gln) + L-Glutamine + ATP + H2O (R03905, EC 6.3.5.7). Catalysed by aspartyl-tRNA(Asn)/glutamyl-tRNA(Gln) amidotransferase subunit A: gatA; aspartyl-tRNA(Asn)/glutamyl-tRNA(Gln) amidotransferase subunit B: gatB; aspartyl-tRNA(Asn)/glutamyl-tRNA(Gln) amidotransferase subunit C: gatC.
* L-Glutamate => L-Glutamyl-tRNA(Glu). tRNA(Glu) + L-Glutamate + ATP <=> L-Glutamyl-tRNA(Glu) + Diphosphate + AMP (R05578, EC 6.1.1.17). Catalysed by glutamyl-tRNA synthetase: gltX (KV697_04050), gltX (KV697_12215).

Other genes on the map:
* KV697_01455: tRNA-Ala [K14218]
* KV697_11770: tRNA-Ala [K14218]
* KV697_15415: tRNA-Ala [K14218]
* KV697_17300: tRNA-Ala [K14218]
* KV697_18850: tRNA-Ala [K14218]
* KV697_18855: tRNA-Ala [K14218]
* KV697_18895: tRNA-Ala [K14218]
* KV697_03280: tRNA-Arg [K14219]
* KV697_03285: tRNA-Arg [K14219]
* KV697_07615: tRNA-Arg [K14219]
* KV697_16330: tRNA-Arg [K14219]
* KV697_16615: tRNA-Arg [K14219]
* KV697_03760: tRNA-Asn [K14220]
* KV697_04265: tRNA-Asp [K14221]
* KV697_04270: tRNA-Asp [K14221]
* KV697_19090: tRNA-Cys [K14222]
* KV697_13290: tRNA-Gln [K14223]
* KV697_19390: tRNA-Gln [K14223]
* KV697_17905: tRNA-Glu [K14224]
* KV697_18575: tRNA-Glu [K14224]
* KV697_01860: tRNA-Gly [K14225]
* KV697_07670: tRNA-Gly [K14225]
* KV697_12175: tRNA-Gly [K14225]
* KV697_17200: tRNA-His [K14226]
* KV697_01450: tRNA-Ile [K14227]
* KV697_11775: tRNA-Ile [K14227]
* KV697_15410: tRNA-Ile [K14227]
* KV697_18890: tRNA-Ile [K14227]
* KV697_05335: tRNA-Leu [K14228]
* KV697_12970: tRNA-Leu [K14228]
* KV697_14370: tRNA-Leu [K14228]
* KV697_18105: tRNA-Leu [K14228]
* KV697_18820: tRNA-Leu [K14228]
* KV697_03575: tRNA-Lys [K14229]
* KV697_03635: tRNA-Lys [K14229]
* KV697_09665: tRNA-Lys [K14229]
* KV697_01470: tRNA-Met [K14230]
* KV697_02865: tRNA-Ile [K14230]
* KV697_06165: tRNA-Met [K14230]
* KV697_11755: tRNA-Met [K14230]
* KV697_15430: tRNA-Met [K14230]
* KV697_18910: tRNA-Met [K14230]
* KV697_15115: tRNA-Phe [K14231]
* KV697_01250: tRNA-Pro [K14232]
* KV697_01370: tRNA-Pro [K14232]
* KV697_07130: tRNA-Pro [K14232]
* KV697_01085: tRNA-Ser [K14233]
* KV697_09420: tRNA-Ser [K14233]
* KV697_10015: tRNA-Ser [K14233]
* KV697_16735: tRNA-Ser [K14233]
* KV697_02435: tRNA-Thr [K14234]
* KV697_10680: tRNA-Thr [K14234]
* KV697_14225: tRNA-Thr [K14234]
* KV697_08815: tRNA-Trp [K14235]
* KV697_07675: tRNA-Tyr [K14236]
* KV697_05275: tRNA-Val [K14237]
* KV697_09540: tRNA-Val [K14237]
* KV697_09995: tRNA-Val [K14237]
